Organism: Spirodela polyrhiza
Source: MapMan bin assignment (PLAZA 5.0)

Genes assigned to this bin (1):
- Spipo11G0049500

MapMan bin: Coenzyme metabolism > iron-sulfur cluster assembly machinery > cytosolic CIA system > assembly phase > electron donor complex > component DRE2
Identifier: 7.11.3.1.1.1
Parent bin: Coenzyme metabolism > iron-sulfur cluster assembly machinery > cytosolic CIA system > assembly phase > electron donor complex
